Formation of the embryonic stem cell BAF (esBAF) complex

Organism: Bos taurus
Source: Reactome R-BTA-9933946

Inferred computationally, by protein orthology, from the curated human pathway; names of forms and residue numbers follow that pathway's proteins.

Evidence (PubMed): 25241744, 30343899, 26601204, 32958894, 33143733, 26119756, 23644491, 33053319, 21785422, 19279218, 19279220

Part of: SWI/SNF chromatin remodelers

Steps in order:

(1) SMARCC1 and SMARCC2 bind SMARCD1
Reaction: SMARCC1 + SMARCD1, (SMARCD2, SMARCD3) + A0A3Q1LWF7 => SMARCC1:SMARCC2 dimer:SMARCD
Location: nucleoplasm
Where:
  SMARCD1, (SMARCD2, SMARCD3) = any of SMARCD1, SMARCD2, SMARCD3
  SMARCC1:SMARCC2 dimer:SMARCD = complex of SMARCC1:SMARCC2 dimer, SMARCD1, (SMARCD2, SMARCD3)
  SMARCC1:SMARCC2 dimer = complex of SMARCC1, A0A3Q1LWF7
Evidence (PubMed): 25241744, 26119756, 26601204, 32958894, 33143733, 19279218, 19279220
Next: step 2

(2) SMARCE1 and SMARCB1 bind SMARCC1:SMARCC2 dimer:SMARCD1
Reaction: SMARCB1 + SMARCC1:SMARCC2 dimer:SMARCD + SMARCE1 => SMARCC1:SMARCC2 dimer:SMARCD1:SMARCE1:SMARCB1
Location: nucleoplasm
Where:
  SMARCC1:SMARCC2 dimer:SMARCD1:SMARCE1:SMARCB1 = complex of SMARCB1, SMARCC1:SMARCC2 dimer:SMARCD, SMARCE1
Evidence (PubMed): 25241744, 19279218, 19279220
Next: step 3

(3) ARID1A binds SMARCC1:SMARCC2 dimer:SMARCD1:SMARCE1:SMARCB1
Reaction: ARID1A + SMARCC1:SMARCC2 dimer:SMARCD1:SMARCE1:SMARCB1 => SMARCC1:SMARCC2 dimer:SMARCD1:SMARCE1:SMARCB1:ARID1A
Location: nucleoplasm
Where:
  SMARCC1:SMARCC2 dimer:SMARCD1:SMARCE1:SMARCB1:ARID1A = complex of ARID1A, SMARCC1:SMARCC2 dimer:SMARCD1:SMARCE1:SMARCB1
Evidence (PubMed): 25241744, 26601204, 33143733, 32958894, 19279218, 19279220
Next: step 4

(4) DPF2, PHF10 bind SMARCC1:SMARCC2 dimer:SMARD1:ARID1A
Reaction: DPF2,PHF10 + SMARCC1:SMARCC2 dimer:SMARCD1:SMARCE1:SMARCB1:ARID1A => SMARCC1:SMARCC2 dimer:SMARCD1:SMARCE1:SMARCB1ARID1A:DPF2, PHF10
Location: nucleoplasm
Where:
  DPF2,PHF10 = any of PHF10, DPF2
  SMARCC1:SMARCC2 dimer:SMARCD1:SMARCE1:SMARCB1ARID1A:DPF2, PHF10 = complex of DPF2,PHF10, SMARCC1:SMARCC2 dimer:SMARCD1:SMARCE1:SMARCB1:ARID1A
Evidence (PubMed): 25241744, 33143733, 32958894, 19279218, 19279220
Next: step 5

(5) SMARCA4, BCL11A,B-containing ATPase module binds SMARCC1:SMACC2 dimer:SMARCD1:SMARCE1:SMARCB1:ARID1A:DPF2, PHF10
Reaction: SMARCC1:SMARCC2 dimer:SMARCD1:SMARCE1:SMARCB1ARID1A:DPF2, PHF10 + SMARCA4, BCL11A,B-containing ATPase module => esBAF
Location: nucleoplasm
Where:
  SMARCA4, BCL11A,B-containing ATPase module = complex of ACTL6A, SS18, ACTG1, SMARCA4, BCL7A,B,C, BCL11A, BCL11B
  BCL7A,B,C = any of BCL7A, BCL7B, BCL7C
  BCL11A, BCL11B = any of BCL11A, BCL11B
  esBAF = complex of SMARCA4, BCL11A,B-containing ATPase module, SMARCC1:SMARCC2 dimer:SMARCD1:SMARCE1:SMARCB1ARID1A:DPF2, PHF10
Evidence (PubMed): 25241744, 30343899, 26601204, 33143733, 32958894, 23644491, 33053319, 19279220
Leads on, in another pathway, to: Formation of neuronal progenitor BAF (npBAF) (in Formation of neuronal progenitor and neuronal BAF (npBAF and nBAF))

Genes (19): A0A3Q1LWF7, ACTG1, ACTL6A, ARID1A, BCL11A, BCL11B, BCL7A, BCL7B, BCL7C, DPF2, PHF10, SMARCA4, SMARCB1, SMARCC1, SMARCD1, SMARCD2, SMARCD3, SMARCE1, SS18